Lelliottia_amnigena_S18_bc18__testmultiplegenomes_RAST_fbamodel_SEED_model (TheMEMOLab/SalmonMicrobialGenomeAtlas_SMGA): Transport (part 1 of 3)
Organism: Lelliottia amnigena
206 reactions and 466 genes.
The model file names no subsystems; reactions are grouped by the subsystem or pathway that their identifiers have in BiGG, VMH, KEGG or MetaCyc, so a group may be only a fragment of its pathway.

- H+ [extracellular_0] + Fumarate [extracellular_0] <-> H+ [cytosol_0] + Fumarate [cytosol_0]. Transport of dicarboxylates extracellular (EC 2.A.56.-.-), encoded by Lelliottia_amnigena_S18_bc18__testmultiplegenomes.RAST.CDS.2571 or (Lelliottia_amnigena_S18_bc18__testmultiplegenomes.RAST.CDS.4104 or Lelliottia_amnigena_S18_bc18__testmultiplegenomes.RAST.CDS.4103) or Lelliottia_amnigena_S18_bc18__testmultiplegenomes.RAST.CDS.769 or Lelliottia_amnigena_S18_bc18__testmultiplegenomes.RAST.CDS.2506 or Lelliottia_amnigena_S18_bc18__testmultiplegenomes.RAST.CDS.3240.
- H+ [extracellular_0] + Nitrite [extracellular_0] <-> H+ [cytosol_0] + Nitrite [cytosol_0]. nitrite transport in via proton symport reversible, encoded by (Lelliottia_amnigena_S18_bc18__testmultiplegenomes.RAST.CDS.508 or Lelliottia_amnigena_S18_bc18__testmultiplegenomes.RAST.CDS.507) or (Lelliottia_amnigena_S18_bc18__testmultiplegenomes.RAST.CDS.112 or Lelliottia_amnigena_S18_bc18__testmultiplegenomes.RAST.CDS.111 or Lelliottia_amnigena_S18_bc18__testmultiplegenomes.RAST.CDS.113).
- 2 H+ [cytosol_0] + H2 [cytosol_0] + Ubiquinone-8 [cytosol_0] -> 2 H+ [extracellular_0] + Ubiquinol-8 [cytosol_0]. hydrogenase (ubiquinone-8: 2 protons) (periplasm) (EC 1.18.99.1), encoded by Lelliottia_amnigena_S18_bc18__testmultiplegenomes.RAST.CDS.1730 and (Lelliottia_amnigena_S18_bc18__testmultiplegenomes.RAST.CDS.1728 or Lelliottia_amnigena_S18_bc18__testmultiplegenomes.RAST.CDS.1729) and Lelliottia_amnigena_S18_bc18__testmultiplegenomes.RAST.CDS.1727 and (Lelliottia_amnigena_S18_bc18__testmultiplegenomes.RAST.CDS.210 or Lelliottia_amnigena_S18_bc18__testmultiplegenomes.RAST.CDS.4201 or Lelliottia_amnigena_S18_bc18__testmultiplegenomes.RAST.CDS.4202) and Lelliottia_amnigena_S18_bc18__testmultiplegenomes.RAST.CDS.1726 and (Lelliottia_amnigena_S18_bc18__testmultiplegenomes.RAST.CDS.1732 or Lelliottia_amnigena_S18_bc18__testmultiplegenomes.RAST.CDS.1731 or Lelliottia_amnigena_S18_bc18__testmultiplegenomes.RAST.CDS.1733) and Lelliottia_amnigena_S18_bc18__testmultiplegenomes.RAST.CDS.1735.
- Pyruvate [extracellular_0] + H+ [extracellular_0] <-> Pyruvate [cytosol_0] + H+ [cytosol_0]. pyruvate reversible transport via proton symport, encoded by Lelliottia_amnigena_S18_bc18__testmultiplegenomes.RAST.CDS.3460.
- Phosphoenolpyruvate [cytosol_0] + Salicin [extracellular_0] <-> Pyruvate [cytosol_0] + Salicin-6P [cytosol_0]. salicin transport via PEP:Pyr PTS, encoded by (Lelliottia_amnigena_S18_bc18__testmultiplegenomes.RAST.CDS.1382 or Lelliottia_amnigena_S18_bc18__testmultiplegenomes.RAST.CDS.1381) or Lelliottia_amnigena_S18_bc18__testmultiplegenomes.RAST.CDS.1722 or Lelliottia_amnigena_S18_bc18__testmultiplegenomes.RAST.CDS.1722.
- Phosphoenolpyruvate [cytosol_0] + GLUM [extracellular_0] <-> Pyruvate [cytosol_0] + D-Glucosamine phosphate [cytosol_0]. D-glucosamine transport via PEP:Pyr PTS, encoded by Lelliottia_amnigena_S18_bc18__testmultiplegenomes.RAST.CDS.1381 or Lelliottia_amnigena_S18_bc18__testmultiplegenomes.RAST.CDS.1382.
- Phosphoenolpyruvate [cytosol_0] + D-Fructose [extracellular_0] <-> Pyruvate [cytosol_0] + D-fructose-1-phosphate [cytosol_0]. D-fructose transport via PEP:Pyr PTS, encoded by Lelliottia_amnigena_S18_bc18__testmultiplegenomes.RAST.CDS.1182 or (Lelliottia_amnigena_S18_bc18__testmultiplegenomes.RAST.CDS.1382 or Lelliottia_amnigena_S18_bc18__testmultiplegenomes.RAST.CDS.1381) or Lelliottia_amnigena_S18_bc18__testmultiplegenomes.RAST.CDS.1182 or Lelliottia_amnigena_S18_bc18__testmultiplegenomes.RAST.CDS.1179 or Lelliottia_amnigena_S18_bc18__testmultiplegenomes.RAST.CDS.1179.
- Phosphoenolpyruvate [cytosol_0] + D-Mannitol [extracellular_0] <-> Pyruvate [cytosol_0] + D-mannitol-1-phosphate [cytosol_0]. mannitol transport via PEP:Pyr PTS, encoded by (Lelliottia_amnigena_S18_bc18__testmultiplegenomes.RAST.CDS.1381 or Lelliottia_amnigena_S18_bc18__testmultiplegenomes.RAST.CDS.1382) or (Lelliottia_amnigena_S18_bc18__testmultiplegenomes.RAST.CDS.3011 or Lelliottia_amnigena_S18_bc18__testmultiplegenomes.RAST.CDS.3010) or (Lelliottia_amnigena_S18_bc18__testmultiplegenomes.RAST.CDS.3010 or Lelliottia_amnigena_S18_bc18__testmultiplegenomes.RAST.CDS.3011) or (Lelliottia_amnigena_S18_bc18__testmultiplegenomes.RAST.CDS.3010 or Lelliottia_amnigena_S18_bc18__testmultiplegenomes.RAST.CDS.3011).
- Phosphoenolpyruvate [cytosol_0] + Maltose [extracellular_0] <-> Pyruvate [cytosol_0] + maltose-6-phosphate [cytosol_0]. maltose transport via PEP:Pyr PTS, encoded by Lelliottia_amnigena_S18_bc18__testmultiplegenomes.RAST.CDS.3134 or (Lelliottia_amnigena_S18_bc18__testmultiplegenomes.RAST.CDS.1382 or Lelliottia_amnigena_S18_bc18__testmultiplegenomes.RAST.CDS.1381) or (Lelliottia_amnigena_S18_bc18__testmultiplegenomes.RAST.CDS.1464 or Lelliottia_amnigena_S18_bc18__testmultiplegenomes.RAST.CDS.1463 or Lelliottia_amnigena_S18_bc18__testmultiplegenomes.RAST.CDS.4939 or Lelliottia_amnigena_S18_bc18__testmultiplegenomes.RAST.CDS.4940) or Lelliottia_amnigena_S18_bc18__testmultiplegenomes.RAST.CDS.2862 or Lelliottia_amnigena_S18_bc18__testmultiplegenomes.RAST.CDS.2862 or (Lelliottia_amnigena_S18_bc18__testmultiplegenomes.RAST.CDS.4940 or Lelliottia_amnigena_S18_bc18__testmultiplegenomes.RAST.CDS.4939 or Lelliottia_amnigena_S18_bc18__testmultiplegenomes.RAST.CDS.1463 or Lelliottia_amnigena_S18_bc18__testmultiplegenomes.RAST.CDS.1464).
- Phosphoenolpyruvate [cytosol_0] + Sucrose [extracellular_0] <-> Pyruvate [cytosol_0] + 6-Phosphosucrose [cytosol_0]. sucrose transport via PEP:Pyr PTS, encoded by (Lelliottia_amnigena_S18_bc18__testmultiplegenomes.RAST.CDS.5346 or Lelliottia_amnigena_S18_bc18__testmultiplegenomes.RAST.CDS.5412 or Lelliottia_amnigena_S18_bc18__testmultiplegenomes.RAST.CDS.5411 or Lelliottia_amnigena_S18_bc18__testmultiplegenomes.RAST.CDS.5348 or Lelliottia_amnigena_S18_bc18__testmultiplegenomes.RAST.CDS.5347 or Lelliottia_amnigena_S18_bc18__testmultiplegenomes.RAST.CDS.5345) or (Lelliottia_amnigena_S18_bc18__testmultiplegenomes.RAST.CDS.5347 or Lelliottia_amnigena_S18_bc18__testmultiplegenomes.RAST.CDS.5345 or Lelliottia_amnigena_S18_bc18__testmultiplegenomes.RAST.CDS.5411 or Lelliottia_amnigena_S18_bc18__testmultiplegenomes.RAST.CDS.5348 or Lelliottia_amnigena_S18_bc18__testmultiplegenomes.RAST.CDS.5346 or Lelliottia_amnigena_S18_bc18__testmultiplegenomes.RAST.CDS.5412) or (Lelliottia_amnigena_S18_bc18__testmultiplegenomes.RAST.CDS.1381 or Lelliottia_amnigena_S18_bc18__testmultiplegenomes.RAST.CDS.1382).
- Phosphoenolpyruvate [cytosol_0] + Dulcose [extracellular_0] <-> Pyruvate [cytosol_0] + Galactitol 1-phosphate [cytosol_0]. Galactitol transport via PEP:Pyr PTS, encoded by Lelliottia_amnigena_S18_bc18__testmultiplegenomes.RAST.CDS.1382 or Lelliottia_amnigena_S18_bc18__testmultiplegenomes.RAST.CDS.1381.
- Phosphoenolpyruvate [cytosol_0] + N-Acetyl-D-glucosamine [extracellular_0] <-> Pyruvate [cytosol_0] + N-Acetyl-D-glucosamine 6-phosphate [cytosol_0]. N-Acetyl-D-glucosamine transport via PEP:Pyr PTS, encoded by Lelliottia_amnigena_S18_bc18__testmultiplegenomes.RAST.CDS.1381 or Lelliottia_amnigena_S18_bc18__testmultiplegenomes.RAST.CDS.1382.
- Phosphoenolpyruvate [cytosol_0] + Ursin [extracellular_0] <-> Pyruvate [cytosol_0] + Arbutin-6P [cytosol_0]. arbutin transport via PEP:Pyr PTS, encoded by Lelliottia_amnigena_S18_bc18__testmultiplegenomes.RAST.CDS.1722 or (Lelliottia_amnigena_S18_bc18__testmultiplegenomes.RAST.CDS.1381 or Lelliottia_amnigena_S18_bc18__testmultiplegenomes.RAST.CDS.1382) or Lelliottia_amnigena_S18_bc18__testmultiplegenomes.RAST.CDS.1722.
- Phosphoenolpyruvate [cytosol_0] + Sorbitol [extracellular_0] <-> Pyruvate [cytosol_0] + Sorbitol 6-phosphate [cytosol_0]. D-sorbitol transport via PEP:Pyr PTS (periplasm), encoded by Lelliottia_amnigena_S18_bc18__testmultiplegenomes.RAST.CDS.1381 or Lelliottia_amnigena_S18_bc18__testmultiplegenomes.RAST.CDS.1382.
- Phosphoenolpyruvate [cytosol_0] + D-Mannose [extracellular_0] <-> Pyruvate [cytosol_0] + D-mannose-6-phosphate [cytosol_0]. D-mannose transport via PEP:Pyr PTS, encoded by (Lelliottia_amnigena_S18_bc18__testmultiplegenomes.RAST.CDS.617 or Lelliottia_amnigena_S18_bc18__testmultiplegenomes.RAST.CDS.618) or (Lelliottia_amnigena_S18_bc18__testmultiplegenomes.RAST.CDS.1382 or Lelliottia_amnigena_S18_bc18__testmultiplegenomes.RAST.CDS.1381) or (Lelliottia_amnigena_S18_bc18__testmultiplegenomes.RAST.CDS.615 or Lelliottia_amnigena_S18_bc18__testmultiplegenomes.RAST.CDS.614) or (Lelliottia_amnigena_S18_bc18__testmultiplegenomes.RAST.CDS.615 or Lelliottia_amnigena_S18_bc18__testmultiplegenomes.RAST.CDS.614) or Lelliottia_amnigena_S18_bc18__testmultiplegenomes.RAST.CDS.616.
- Phosphoenolpyruvate [cytosol_0] + TRHL [extracellular_0] <-> Pyruvate [cytosol_0] + Trehalose 6-phosphate [cytosol_0]. trehalose transport via PEP:Pyr PTS, encoded by Lelliottia_amnigena_S18_bc18__testmultiplegenomes.RAST.CDS.3367 or Lelliottia_amnigena_S18_bc18__testmultiplegenomes.RAST.CDS.3367 or (Lelliottia_amnigena_S18_bc18__testmultiplegenomes.RAST.CDS.1381 or Lelliottia_amnigena_S18_bc18__testmultiplegenomes.RAST.CDS.1382).
- Phosphoenolpyruvate [cytosol_0] + CELB [extracellular_0] <-> Pyruvate [cytosol_0] + cellobiose 6-phoshate [cytosol_0]. cellobiose transport via PEP:Pyr PTS, encoded by (Lelliottia_amnigena_S18_bc18__testmultiplegenomes.RAST.CDS.2890 or Lelliottia_amnigena_S18_bc18__testmultiplegenomes.RAST.CDS.363 or Lelliottia_amnigena_S18_bc18__testmultiplegenomes.RAST.CDS.3088) or Lelliottia_amnigena_S18_bc18__testmultiplegenomes.RAST.CDS.1722 or Lelliottia_amnigena_S18_bc18__testmultiplegenomes.RAST.CDS.1722 or (Lelliottia_amnigena_S18_bc18__testmultiplegenomes.RAST.CDS.1424 or Lelliottia_amnigena_S18_bc18__testmultiplegenomes.RAST.CDS.3480 or Lelliottia_amnigena_S18_bc18__testmultiplegenomes.RAST.CDS.4293 or Lelliottia_amnigena_S18_bc18__testmultiplegenomes.RAST.CDS.2889 or Lelliottia_amnigena_S18_bc18__testmultiplegenomes.RAST.CDS.1835 or Lelliottia_amnigena_S18_bc18__testmultiplegenomes.RAST.CDS.4292 or Lelliottia_amnigena_S18_bc18__testmultiplegenomes.RAST.CDS.3481) or Lelliottia_amnigena_S18_bc18__testmultiplegenomes.RAST.CDS.2887.
- Phosphoenolpyruvate [cytosol_0] + Chitobiose [extracellular_0] <-> Pyruvate [cytosol_0] + 2-acetamido-2-deoxy-6-O-phosphonato-beta-D-glucopyranosyl-(1->4)-2-acetamido-2-deoxy-D-glucopyranose [cytosol_0]. transport of chitobiose, encoded by (Lelliottia_amnigena_S18_bc18__testmultiplegenomes.RAST.CDS.4756 or Lelliottia_amnigena_S18_bc18__testmultiplegenomes.RAST.CDS.4755) or Lelliottia_amnigena_S18_bc18__testmultiplegenomes.RAST.CDS.4757 or Lelliottia_amnigena_S18_bc18__testmultiplegenomes.RAST.CDS.4754.
- Phosphoenolpyruvate [cytosol_0] + N-Acetylmuramate [extracellular_0] <-> Pyruvate [cytosol_0] + MurNAc 6-phosphate [cytosol_0]. N-acetylmuramate transport via PEP:Pyr PTS (periplasm), encoded by Lelliottia_amnigena_S18_bc18__testmultiplegenomes.RAST.CDS.1498 or Lelliottia_amnigena_S18_bc18__testmultiplegenomes.RAST.CDS.1498.
- 2 Phosphate [cytosol_0] + D-mannose-6-phosphate [extracellular_0] <-> 2 Phosphate [extracellular_0] + D-mannose-6-phosphate [cytosol_0]. Mannose-6-phosphate transport via phosphate antiport (periplasm), encoded by Lelliottia_amnigena_S18_bc18__testmultiplegenomes.RAST.CDS.2880.
- NADH [cytosol_0] + NADP [cytosol_0] + 2 H+ [extracellular_0] -> NAD [cytosol_0] + NADPH [cytosol_0] + 2 H+ [cytosol_0]. NAD(P) transhydrogenase (periplasm) (EC 1.6.1.1), encoded by (Lelliottia_amnigena_S18_bc18__testmultiplegenomes.RAST.CDS.4987 or Lelliottia_amnigena_S18_bc18__testmultiplegenomes.RAST.CDS.4988) or Lelliottia_amnigena_S18_bc18__testmultiplegenomes.RAST.CDS.4989 or (Lelliottia_amnigena_S18_bc18__testmultiplegenomes.RAST.CDS.4988 or Lelliottia_amnigena_S18_bc18__testmultiplegenomes.RAST.CDS.4987) or Lelliottia_amnigena_S18_bc18__testmultiplegenomes.RAST.CDS.2684.
- NH3 [extracellular_0] <-> NH3 [cytosol_0]. Ammonia transport via diffusion, encoded by Lelliottia_amnigena_S18_bc18__testmultiplegenomes.RAST.CDS.3872.
- H2O [cytosol_0] + ATP [cytosol_0] + Phosphate [extracellular_0] -> ADP [cytosol_0] + 2 Phosphate [cytosol_0] + H+ [cytosol_0]. phosphate transporting ATPase (EC 3.6.3.27, 3.A.1.7.-, 7.3.2.1), encoded by Lelliottia_amnigena_S18_bc18__testmultiplegenomes.RAST.CDS.2829 or Lelliottia_amnigena_S18_bc18__testmultiplegenomes.RAST.CDS.2830 or Lelliottia_amnigena_S18_bc18__testmultiplegenomes.RAST.CDS.2832 or (Lelliottia_amnigena_S18_bc18__testmultiplegenomes.RAST.CDS.4247 or Lelliottia_amnigena_S18_bc18__testmultiplegenomes.RAST.CDS.128 or Lelliottia_amnigena_S18_bc18__testmultiplegenomes.RAST.CDS.129) or Lelliottia_amnigena_S18_bc18__testmultiplegenomes.RAST.CDS.2831.
- Acetate [extracellular_0] + H+ [extracellular_0] <-> Acetate [cytosol_0] + H+ [cytosol_0]. acetate reversible transport via proton symport (EC 2.A.1.13.-), encoded by Lelliottia_amnigena_S18_bc18__testmultiplegenomes.RAST.CDS.3536.
- NADH [cytosol_0] + 4.5 H+ [cytosol_0] + Ubiquinone-8 [cytosol_0] -> NAD [cytosol_0] + 3.5 H+ [extracellular_0] + Ubiquinol-8 [cytosol_0]. NADH dehydrogenase (ubiquinone-8 & 3.5 protons) (EC 1.6.5.3), encoded by (Lelliottia_amnigena_S18_bc18__testmultiplegenomes.RAST.CDS.1264 or Lelliottia_amnigena_S18_bc18__testmultiplegenomes.RAST.CDS.1263) and Lelliottia_amnigena_S18_bc18__testmultiplegenomes.RAST.CDS.1282 and (Lelliottia_amnigena_S18_bc18__testmultiplegenomes.RAST.CDS.1268 or Lelliottia_amnigena_S18_bc18__testmultiplegenomes.RAST.CDS.1267) and Lelliottia_amnigena_S18_bc18__testmultiplegenomes.RAST.CDS.1266 and Lelliottia_amnigena_S18_bc18__testmultiplegenomes.RAST.CDS.1260 and Lelliottia_amnigena_S18_bc18__testmultiplegenomes.RAST.CDS.1279 and Lelliottia_amnigena_S18_bc18__testmultiplegenomes.RAST.CDS.1280 and (Lelliottia_amnigena_S18_bc18__testmultiplegenomes.RAST.CDS.1272 or Lelliottia_amnigena_S18_bc18__testmultiplegenomes.RAST.CDS.1269 or Lelliottia_amnigena_S18_bc18__testmultiplegenomes.RAST.CDS.1271 or Lelliottia_amnigena_S18_bc18__testmultiplegenomes.RAST.CDS.1270) and Lelliottia_amnigena_S18_bc18__testmultiplegenomes.RAST.CDS.1280 and Lelliottia_amnigena_S18_bc18__testmultiplegenomes.RAST.CDS.1265 and Lelliottia_amnigena_S18_bc18__testmultiplegenomes.RAST.CDS.1278 and Lelliottia_amnigena_S18_bc18__testmultiplegenomes.RAST.CDS.1281 and (Lelliottia_amnigena_S18_bc18__testmultiplegenomes.RAST.CDS.1275 or Lelliottia_amnigena_S18_bc18__testmultiplegenomes.RAST.CDS.1274 or Lelliottia_amnigena_S18_bc18__testmultiplegenomes.RAST.CDS.1276 or Lelliottia_amnigena_S18_bc18__testmultiplegenomes.RAST.CDS.1277 or Lelliottia_amnigena_S18_bc18__testmultiplegenomes.RAST.CDS.1273) and (Lelliottia_amnigena_S18_bc18__testmultiplegenomes.RAST.CDS.1261 or Lelliottia_amnigena_S18_bc18__testmultiplegenomes.RAST.CDS.1262).
- H+ [extracellular_0] + L-Lactate [extracellular_0] <-> H+ [cytosol_0] + L-Lactate [cytosol_0]. L-lactate reversible transport via proton symport, encoded by Lelliottia_amnigena_S18_bc18__testmultiplegenomes.RAST.CDS.3003 or Lelliottia_amnigena_S18_bc18__testmultiplegenomes.RAST.CDS.3002.
- Phosphate [cytosol_0] + H+ [cytosol_0] -> Phosphate [extracellular_0] + H+ [extracellular_0]. Inorganic phosphate transporter (EC 2.A.20.-.-), encoded by Lelliottia_amnigena_S18_bc18__testmultiplegenomes.RAST.CDS.2533.
- Formate [extracellular_0] + H+ [extracellular_0] <-> Formate [cytosol_0] + H+ [cytosol_0]. formate transport in via proton symport, encoded by Lelliottia_amnigena_S18_bc18__testmultiplegenomes.RAST.CDS.4406.
- Formate [cytosol_0] + 3 H+ [cytosol_0] + Ubiquinone-8 [cytosol_0] -> CO2 [cytosol_0] + 2 H+ [extracellular_0] + Ubiquinol-8 [cytosol_0]. formate dehydrogenase (quinone-8: 2 protons) (EC 1.2.2.1), encoded by (Lelliottia_amnigena_S18_bc18__testmultiplegenomes.RAST.CDS.4840 or Lelliottia_amnigena_S18_bc18__testmultiplegenomes.RAST.CDS.4838 or Lelliottia_amnigena_S18_bc18__testmultiplegenomes.RAST.CDS.4839 or Lelliottia_amnigena_S18_bc18__testmultiplegenomes.RAST.CDS.3176 or Lelliottia_amnigena_S18_bc18__testmultiplegenomes.RAST.CDS.4837 or Lelliottia_amnigena_S18_bc18__testmultiplegenomes.RAST.CDS.3177) and (Lelliottia_amnigena_S18_bc18__testmultiplegenomes.RAST.CDS.105 or Lelliottia_amnigena_S18_bc18__testmultiplegenomes.RAST.CDS.104 or Lelliottia_amnigena_S18_bc18__testmultiplegenomes.RAST.CDS.103) and (Lelliottia_amnigena_S18_bc18__testmultiplegenomes.RAST.CDS.4834 or Lelliottia_amnigena_S18_bc18__testmultiplegenomes.RAST.CDS.2755 or Lelliottia_amnigena_S18_bc18__testmultiplegenomes.RAST.CDS.2756 or Lelliottia_amnigena_S18_bc18__testmultiplegenomes.RAST.CDS.4833) and Lelliottia_amnigena_S18_bc18__testmultiplegenomes.RAST.CDS.2757 and (Lelliottia_amnigena_S18_bc18__testmultiplegenomes.RAST.CDS.4836 or Lelliottia_amnigena_S18_bc18__testmultiplegenomes.RAST.CDS.101) and Lelliottia_amnigena_S18_bc18__testmultiplegenomes.RAST.CDS.2758 and (Lelliottia_amnigena_S18_bc18__testmultiplegenomes.RAST.CDS.4835 or Lelliottia_amnigena_S18_bc18__testmultiplegenomes.RAST.CDS.102).
- D-Glucose [extracellular_0] + Phosphoenolpyruvate [cytosol_0] -> Pyruvate [cytosol_0] + D-glucose-6-phosphate [cytosol_0]. D glucose transport via PEP Pyr PTS, encoded by (Lelliottia_amnigena_S18_bc18__testmultiplegenomes.RAST.CDS.1382 or Lelliottia_amnigena_S18_bc18__testmultiplegenomes.RAST.CDS.1381) or (Lelliottia_amnigena_S18_bc18__testmultiplegenomes.RAST.CDS.4939 or Lelliottia_amnigena_S18_bc18__testmultiplegenomes.RAST.CDS.4940 or Lelliottia_amnigena_S18_bc18__testmultiplegenomes.RAST.CDS.1463 or Lelliottia_amnigena_S18_bc18__testmultiplegenomes.RAST.CDS.1464) or Lelliottia_amnigena_S18_bc18__testmultiplegenomes.RAST.CDS.1383 or (Lelliottia_amnigena_S18_bc18__testmultiplegenomes.RAST.CDS.3954 or Lelliottia_amnigena_S18_bc18__testmultiplegenomes.RAST.CDS.4633 or Lelliottia_amnigena_S18_bc18__testmultiplegenomes.RAST.CDS.4632) or (Lelliottia_amnigena_S18_bc18__testmultiplegenomes.RAST.CDS.1300 or Lelliottia_amnigena_S18_bc18__testmultiplegenomes.RAST.CDS.3087 or Lelliottia_amnigena_S18_bc18__testmultiplegenomes.RAST.CDS.1299) or Lelliottia_amnigena_S18_bc18__testmultiplegenomes.RAST.CDS.1380 or (Lelliottia_amnigena_S18_bc18__testmultiplegenomes.RAST.CDS.4633 or Lelliottia_amnigena_S18_bc18__testmultiplegenomes.RAST.CDS.3954 or Lelliottia_amnigena_S18_bc18__testmultiplegenomes.RAST.CDS.4632) or (Lelliottia_amnigena_S18_bc18__testmultiplegenomes.RAST.CDS.1464 or Lelliottia_amnigena_S18_bc18__testmultiplegenomes.RAST.CDS.1463 or Lelliottia_amnigena_S18_bc18__testmultiplegenomes.RAST.CDS.4939 or Lelliottia_amnigena_S18_bc18__testmultiplegenomes.RAST.CDS.4940).
- 2 Phosphate [cytosol_0] + D-glucose-6-phosphate [extracellular_0] <-> 2 Phosphate [extracellular_0] + D-glucose-6-phosphate [cytosol_0]. Glucose-6-phosphate transport via phosphate antiport, encoded by Lelliottia_amnigena_S18_bc18__testmultiplegenomes.RAST.CDS.2880.
- H+ [extracellular_0] + Nitrate [extracellular_0] -> H+ [cytosol_0] + Nitrate [cytosol_0]. nitrate transport in via proton symport, encoded by (Lelliottia_amnigena_S18_bc18__testmultiplegenomes.RAST.CDS.508 or Lelliottia_amnigena_S18_bc18__testmultiplegenomes.RAST.CDS.507) or (Lelliottia_amnigena_S18_bc18__testmultiplegenomes.RAST.CDS.111 or Lelliottia_amnigena_S18_bc18__testmultiplegenomes.RAST.CDS.112 or Lelliottia_amnigena_S18_bc18__testmultiplegenomes.RAST.CDS.113).
- 2 H+ [cytosol_0] + Nitrate [cytosol_0] + Menaquinol 8 [cytosol_0] -> H2O [cytosol_0] + 2 H+ [extracellular_0] + Nitrite [cytosol_0] + Menaquinone 8 [cytosol_0]. Nitrate reductase (Menaquinol-8) (periplasm), encoded by ((Lelliottia_amnigena_S18_bc18__testmultiplegenomes.RAST.CDS.493 or Lelliottia_amnigena_S18_bc18__testmultiplegenomes.RAST.CDS.491 or Lelliottia_amnigena_S18_bc18__testmultiplegenomes.RAST.CDS.119 or Lelliottia_amnigena_S18_bc18__testmultiplegenomes.RAST.CDS.492) and (Lelliottia_amnigena_S18_bc18__testmultiplegenomes.RAST.CDS.118 or Lelliottia_amnigena_S18_bc18__testmultiplegenomes.RAST.CDS.497 or Lelliottia_amnigena_S18_bc18__testmultiplegenomes.RAST.CDS.494 or Lelliottia_amnigena_S18_bc18__testmultiplegenomes.RAST.CDS.496 or Lelliottia_amnigena_S18_bc18__testmultiplegenomes.RAST.CDS.495) and (Lelliottia_amnigena_S18_bc18__testmultiplegenomes.RAST.CDS.504 or Lelliottia_amnigena_S18_bc18__testmultiplegenomes.RAST.CDS.502 or Lelliottia_amnigena_S18_bc18__testmultiplegenomes.RAST.CDS.116 or Lelliottia_amnigena_S18_bc18__testmultiplegenomes.RAST.CDS.499 or Lelliottia_amnigena_S18_bc18__testmultiplegenomes.RAST.CDS.500 or Lelliottia_amnigena_S18_bc18__testmultiplegenomes.RAST.CDS.114 or Lelliottia_amnigena_S18_bc18__testmultiplegenomes.RAST.CDS.505 or Lelliottia_amnigena_S18_bc18__testmultiplegenomes.RAST.CDS.117 or Lelliottia_amnigena_S18_bc18__testmultiplegenomes.RAST.CDS.503 or Lelliottia_amnigena_S18_bc18__testmultiplegenomes.RAST.CDS.501 or Lelliottia_amnigena_S18_bc18__testmultiplegenomes.RAST.CDS.115 or Lelliottia_amnigena_S18_bc18__testmultiplegenomes.RAST.CDS.506 or Lelliottia_amnigena_S18_bc18__testmultiplegenomes.RAST.CDS.498) and (Lelliottia_amnigena_S18_bc18__testmultiplegenomes.RAST.CDS.490 or Lelliottia_amnigena_S18_bc18__testmultiplegenomes.RAST.CDS.120)) or (Lelliottia_amnigena_S18_bc18__testmultiplegenomes.RAST.CDS.516 or Lelliottia_amnigena_S18_bc18__testmultiplegenomes.RAST.CDS.515) or (Lelliottia_amnigena_S18_bc18__testmultiplegenomes.RAST.CDS.2402 or Lelliottia_amnigena_S18_bc18__testmultiplegenomes.RAST.CDS.519 or Lelliottia_amnigena_S18_bc18__testmultiplegenomes.RAST.CDS.517 or Lelliottia_amnigena_S18_bc18__testmultiplegenomes.RAST.CDS.518).
- 2 H+ [cytosol_0] + Nitrate [cytosol_0] + Ubiquinol-8 [cytosol_0] -> H2O [cytosol_0] + 2 H+ [extracellular_0] + Nitrite [cytosol_0] + Ubiquinone-8 [cytosol_0]. Nitrate reductase (Ubiquinol-8) (periplasm) (EC 1.7.99.4), encoded by ((Lelliottia_amnigena_S18_bc18__testmultiplegenomes.RAST.CDS.501 or Lelliottia_amnigena_S18_bc18__testmultiplegenomes.RAST.CDS.115 or Lelliottia_amnigena_S18_bc18__testmultiplegenomes.RAST.CDS.498 or Lelliottia_amnigena_S18_bc18__testmultiplegenomes.RAST.CDS.506 or Lelliottia_amnigena_S18_bc18__testmultiplegenomes.RAST.CDS.499 or Lelliottia_amnigena_S18_bc18__testmultiplegenomes.RAST.CDS.500 or Lelliottia_amnigena_S18_bc18__testmultiplegenomes.RAST.CDS.504 or Lelliottia_amnigena_S18_bc18__testmultiplegenomes.RAST.CDS.116 or Lelliottia_amnigena_S18_bc18__testmultiplegenomes.RAST.CDS.502 or Lelliottia_amnigena_S18_bc18__testmultiplegenomes.RAST.CDS.117 or Lelliottia_amnigena_S18_bc18__testmultiplegenomes.RAST.CDS.503 or Lelliottia_amnigena_S18_bc18__testmultiplegenomes.RAST.CDS.505 or Lelliottia_amnigena_S18_bc18__testmultiplegenomes.RAST.CDS.114) and (Lelliottia_amnigena_S18_bc18__testmultiplegenomes.RAST.CDS.490 or Lelliottia_amnigena_S18_bc18__testmultiplegenomes.RAST.CDS.120) and (Lelliottia_amnigena_S18_bc18__testmultiplegenomes.RAST.CDS.493 or Lelliottia_amnigena_S18_bc18__testmultiplegenomes.RAST.CDS.491 or Lelliottia_amnigena_S18_bc18__testmultiplegenomes.RAST.CDS.492 or Lelliottia_amnigena_S18_bc18__testmultiplegenomes.RAST.CDS.119) and (Lelliottia_amnigena_S18_bc18__testmultiplegenomes.RAST.CDS.494 or Lelliottia_amnigena_S18_bc18__testmultiplegenomes.RAST.CDS.497 or Lelliottia_amnigena_S18_bc18__testmultiplegenomes.RAST.CDS.495 or Lelliottia_amnigena_S18_bc18__testmultiplegenomes.RAST.CDS.496 or Lelliottia_amnigena_S18_bc18__testmultiplegenomes.RAST.CDS.118)) or (Lelliottia_amnigena_S18_bc18__testmultiplegenomes.RAST.CDS.516 or Lelliottia_amnigena_S18_bc18__testmultiplegenomes.RAST.CDS.515).
- 3 H+ [extracellular_0] + Nitrate [cytosol_0] + Cytochrome-C-red [cytosol_0] -> H2O [cytosol_0] + Nitrite [cytosol_0] + Cytochrome-C-ox [cytosol_0]. Nitrate reductase cytochrome-c type (2 protons translocated), encoded by (Lelliottia_amnigena_S18_bc18__testmultiplegenomes.RAST.CDS.118 or Lelliottia_amnigena_S18_bc18__testmultiplegenomes.RAST.CDS.494 or Lelliottia_amnigena_S18_bc18__testmultiplegenomes.RAST.CDS.497 or Lelliottia_amnigena_S18_bc18__testmultiplegenomes.RAST.CDS.496 or Lelliottia_amnigena_S18_bc18__testmultiplegenomes.RAST.CDS.495) or Lelliottia_amnigena_S18_bc18__testmultiplegenomes.RAST.CDS.2403 or (Lelliottia_amnigena_S18_bc18__testmultiplegenomes.RAST.CDS.119 or Lelliottia_amnigena_S18_bc18__testmultiplegenomes.RAST.CDS.492 or Lelliottia_amnigena_S18_bc18__testmultiplegenomes.RAST.CDS.491 or Lelliottia_amnigena_S18_bc18__testmultiplegenomes.RAST.CDS.493) or (Lelliottia_amnigena_S18_bc18__testmultiplegenomes.RAST.CDS.490 or Lelliottia_amnigena_S18_bc18__testmultiplegenomes.RAST.CDS.120) or (Lelliottia_amnigena_S18_bc18__testmultiplegenomes.RAST.CDS.498 or Lelliottia_amnigena_S18_bc18__testmultiplegenomes.RAST.CDS.506 or Lelliottia_amnigena_S18_bc18__testmultiplegenomes.RAST.CDS.115 or Lelliottia_amnigena_S18_bc18__testmultiplegenomes.RAST.CDS.501 or Lelliottia_amnigena_S18_bc18__testmultiplegenomes.RAST.CDS.505 or Lelliottia_amnigena_S18_bc18__testmultiplegenomes.RAST.CDS.117 or Lelliottia_amnigena_S18_bc18__testmultiplegenomes.RAST.CDS.503 or Lelliottia_amnigena_S18_bc18__testmultiplegenomes.RAST.CDS.114 or Lelliottia_amnigena_S18_bc18__testmultiplegenomes.RAST.CDS.500 or Lelliottia_amnigena_S18_bc18__testmultiplegenomes.RAST.CDS.499 or Lelliottia_amnigena_S18_bc18__testmultiplegenomes.RAST.CDS.116 or Lelliottia_amnigena_S18_bc18__testmultiplegenomes.RAST.CDS.502 or Lelliottia_amnigena_S18_bc18__testmultiplegenomes.RAST.CDS.504) or (Lelliottia_amnigena_S18_bc18__testmultiplegenomes.RAST.CDS.516 or Lelliottia_amnigena_S18_bc18__testmultiplegenomes.RAST.CDS.515) or (Lelliottia_amnigena_S18_bc18__testmultiplegenomes.RAST.CDS.517 or Lelliottia_amnigena_S18_bc18__testmultiplegenomes.RAST.CDS.518 or Lelliottia_amnigena_S18_bc18__testmultiplegenomes.RAST.CDS.2402 or Lelliottia_amnigena_S18_bc18__testmultiplegenomes.RAST.CDS.519).
- Phosphate [extracellular_0] + 3 Na+ [extracellular_0] -> Phosphate [cytosol_0] + 3 Na+ [cytosol_0]. phosphate transport inout via three Na plus symporter (EC 2.A.58.-.-), encoded by Lelliottia_amnigena_S18_bc18__testmultiplegenomes.RAST.CDS.3115.
- Sulfate [extracellular_0] + H+ [extracellular_0] <-> Sulfate [cytosol_0] + H+ [cytosol_0]. sulfate transport in via proton symport (EC 2.A.53.-.-), encoded by Lelliottia_amnigena_S18_bc18__testmultiplegenomes.RAST.CDS.1216 or Lelliottia_amnigena_S18_bc18__testmultiplegenomes.RAST.CDS.1215.
- O2 [extracellular_0] -> O2 [cytosol_0]. O2 transport via diffusion, encoded by unknown gene.
- CO2 [extracellular_0] <-> CO2 [cytosol_0]. CO2 transporter via diffusion, encoded by unknown gene.
- Methane [extracellular_0] <-> Methane [cytosol_0]. Methane Transport, encoded by unknown gene.
- 2 H+ [cytosol_0] + Na+ [extracellular_0] <-> 2 H+ [extracellular_0] + Na+ [cytosol_0]. Proton sodium antiport, encoded by Lelliottia_amnigena_S18_bc18__testmultiplegenomes.RAST.CDS.2793 or Lelliottia_amnigena_S18_bc18__testmultiplegenomes.RAST.CDS.1419 or Lelliottia_amnigena_S18_bc18__testmultiplegenomes.RAST.CDS.2653 or (Lelliottia_amnigena_S18_bc18__testmultiplegenomes.RAST.CDS.3095 or Lelliottia_amnigena_S18_bc18__testmultiplegenomes.RAST.CDS.3096 or Lelliottia_amnigena_S18_bc18__testmultiplegenomes.RAST.CDS.3094) or Lelliottia_amnigena_S18_bc18__testmultiplegenomes.RAST.CDS.2828 or (Lelliottia_amnigena_S18_bc18__testmultiplegenomes.RAST.CDS.3541 or Lelliottia_amnigena_S18_bc18__testmultiplegenomes.RAST.CDS.3540) or Lelliottia_amnigena_S18_bc18__testmultiplegenomes.RAST.CDS.1852 or Lelliottia_amnigena_S18_bc18__testmultiplegenomes.RAST.CDS.3602.
- H2 [cytosol_0] <-> H2 [extracellular_0]. hydrogen transport via diffusion (extracellular to periplasm), encoded by unknown gene.
- H2O [extracellular_0] <-> H2O [cytosol_0]. H2Ot5, encoded by Lelliottia_amnigena_S18_bc18__testmultiplegenomes.RAST.CDS.4367 or Lelliottia_amnigena_S18_bc18__testmultiplegenomes.RAST.CDS.4368.
- H+ [extracellular_0] + Adenosine [extracellular_0] <-> H+ [cytosol_0] + Adenosine [cytosol_0]. ADNt2r, encoded by Lelliottia_amnigena_S18_bc18__testmultiplegenomes.RAST.CDS.1937 or Lelliottia_amnigena_S18_bc18__testmultiplegenomes.RAST.CDS.1936.
- H2O [cytosol_0] + ATP [cytosol_0] + Galactose [extracellular_0] -> ADP [cytosol_0] + Phosphate [cytosol_0] + H+ [cytosol_0] + Galactose [cytosol_0]. D galactose transport via ABC system, encoded by Lelliottia_amnigena_S18_bc18__testmultiplegenomes.RAST.CDS.1166 or (Lelliottia_amnigena_S18_bc18__testmultiplegenomes.RAST.CDS.1164 or Lelliottia_amnigena_S18_bc18__testmultiplegenomes.RAST.CDS.1165) or Lelliottia_amnigena_S18_bc18__testmultiplegenomes.RAST.CDS.1163.
- H+ [extracellular_0] + Galactose [extracellular_0] <-> H+ [cytosol_0] + Galactose [cytosol_0]. D-galactose transport in via proton symport, encoded by Lelliottia_amnigena_S18_bc18__testmultiplegenomes.RAST.CDS.1912.
- H2O [cytosol_0] + ATP [cytosol_0] + L-methionine R-oxide [extracellular_0] -> ADP [cytosol_0] + Phosphate [cytosol_0] + H+ [cytosol_0] + L-methionine R-oxide [cytosol_0]. L-methionine R-oxide transport via ABC system, encoded by (Lelliottia_amnigena_S18_bc18__testmultiplegenomes.RAST.CDS.4862 or Lelliottia_amnigena_S18_bc18__testmultiplegenomes.RAST.CDS.3720 or Lelliottia_amnigena_S18_bc18__testmultiplegenomes.RAST.CDS.4863 or Lelliottia_amnigena_S18_bc18__testmultiplegenomes.RAST.CDS.3939) and (Lelliottia_amnigena_S18_bc18__testmultiplegenomes.RAST.CDS.4861 or Lelliottia_amnigena_S18_bc18__testmultiplegenomes.RAST.CDS.3721 or Lelliottia_amnigena_S18_bc18__testmultiplegenomes.RAST.CDS.3941).
- H2O [cytosol_0] + ATP [cytosol_0] + Pb [cytosol_0] -> ADP [cytosol_0] + Phosphate [cytosol_0] + H+ [cytosol_0] + Pb [extracellular_0]. Lead (Pb+2) ABC transporter, encoded by Lelliottia_amnigena_S18_bc18__testmultiplegenomes.RAST.CDS.3926 or Lelliottia_amnigena_S18_bc18__testmultiplegenomes.RAST.CDS.2502 or Lelliottia_amnigena_S18_bc18__testmultiplegenomes.RAST.CDS.2503.